Peptidyl-diphthamide biosynthesis in Anser brachyrhynchus

Class: Protein modification. Proteins placed by automatic annotation (unreviewed entries).

Member: diphthine--ammonia ligase (EC 6.3.1.14). Genes: DPH6 (A0A8B9C264)
  diphthine-[translation elongation factor 2] + NH4(+) + ATP = diphthamide-[translation elongation factor 2] + AMP + diphosphate + H(+) [RHEA:19753]
Member: 2-(3-amino-3-carboxypropyl)histidine synthase (EC 2.5.1.108). Genes: DPH1 (A0A8B9C0U8)
  L-histidyl-[translation elongation factor 2] + S-adenosyl-L-methionine = 2-[(3S)-amino-3-carboxypropyl]-L-histidyl-[translation elongation factor 2] + S-methyl-5'-thioadenosine + H(+) [RHEA:36783]
Member: diphthine methyl ester synthase (EC 2.1.1.314). Genes: DPH5 (A0A8B9I847)
  2-[(3S)-amino-3-carboxypropyl]-L-histidyl-[translation elongation factor 2] + 4 S-adenosyl-L-methionine = diphthine methyl ester-[translation elongation factor 2] + 4 S-adenosyl-L-homocysteine + 3 H(+) [RHEA:42652]
Other members. Genes: DPH2 (A0A8B9CK56)
